Organism: Daucus carota
Source: MapMan bin assignment (PLAZA 5.0)

Genes assigned to this bin (1):
- DCAR_001294

MapMan bin: Nucleotide metabolism > purines > ribonucleotide (RN) anabolism > bifunctional 5-aminoimidazole-4-carboxamide RN transformylase and IMP cyclohydrolase
Identifier: 6.1.1.9
Parent bin: Nucleotide metabolism > purines > ribonucleotide (RN) anabolism
